Oxidative Phosphorylation in Thermoanaerobacter kivui DSM 2030 LKT 1
Subsystem of EMBL GEMs Thermoanaerobacter kivui DSM 2030 LKT 1, a genome-scale metabolic model of Thermoanaerobacter kivui DSM 2030 LKT 1. It holds 3 reactions and 3 genes.
The model file names no subsystems; reactions are grouped by the subsystem or pathway that their identifiers have in BiGG, VMH, KEGG or MetaCyc, so a group may be only a fragment of its pathway.

1. Calcium transport via ABC system, EC 3.6.3.8
   ATP [cytosol] + H2O [cytosol] + Calcium [extracellular space] -> ADP [cytosol] + Calcium [cytosol] + H+ [cytosol] + Phosphate [cytosol]
   Genes: WP_049684949.1

2. Nitrate reductase (Menaquinol-8) (periplasm)
   2 H+ [cytosol] + Menaquinol 8 [cytosol] + Nitrate [cytosol] -> H2O [cytosol] + Menaquinone 8 [cytosol] + Nitrite [cytosol] + 2 H+ [periplasm]

3. Thioredoxin reductase (NADPH), EC 1.8.1.9
   H+ + Nicotinamide adenine dinucleotide phosphate - reduced + Oxidized thioredoxin -> Nicotinamide adenine dinucleotide phosphate + Reduced thioredoxin  (cytosol)
   Genes: WP_049685099.1 or WP_049685727.1